Purine synthesis in Lachnospiraceae nov ERR1204046
Subsystem of AGORA2 Lachnospiraceae nov ERR1204046, a genome-scale metabolic model of Lachnospiraceae nov ERR1204046, version 2.01. It holds 11 reactions and 10 genes.
Reactions are grouped by the subsystem they have in other AGORA2 strains.

1. adenylsuccinate lyase (ADSL1r), EC 4.3.2.2
   N6-(1,2-Dicarboxyethyl)-AMP <=> AMP + Fumarate  (cytoplasm)
   Genes: ERR1204046.contigs.RAST.CDS.2868
   Rhea 16856; KEGG R01083; MetaNetX MNXR95493

2. adenylosuccinate lyase (ADSL2r), EC 4.3.2.2
   (S)-2-[5-Amino-1-(5-phospho-D-ribosyl)imidazole-4-carboxamido]succinate <=> 5-Amino-1-(5-Phospho-D-ribosyl)imidazole-4-carboxamide + Fumarate  (cytoplasm)
   Genes: ERR1204046.contigs.RAST.CDS.2868
   MetaNetX MNXR95494

3. Phosphoribosylaminoimidazolecarboxamide Formyltransferase (AICART), EC 2.1.2.3
   10-Formyltetrahydrofolate + 5-Amino-1-(5-Phospho-D-ribosyl)imidazole-4-carboxamide <=> 5-Formamido-1-(5-phospho-D-ribosyl)imidazole-4-carboxamide + 5,6,7,8-Tetrahydrofolate  (cytoplasm)
   Genes: ERR1204046.contigs.RAST.CDS.1365 and ERR1204046.contigs.RAST.CDS.1365
   Rhea 22195; KEGG R04560; MetaNetX MNXR95639

4. IMP Cyclohydrolase (IMPC), EC 2.1.2.3, 3.5.4.10
   H2O + IMP <=> 5-Formamido-1-(5-phospho-D-ribosyl)imidazole-4-carboxamide  (cytoplasm)
   Genes: ERR1204046.contigs.RAST.CDS.1365 and ERR1204046.contigs.RAST.CDS.1365
   Rhea 18448; KEGG R01127; MetaNetX MNXR100783

5. Glutamine Phosphoribosyldiphosphate Amidotransferase (GLUPRT), EC 2.4.2.14
   L-glutamine + H2O + 5-Phospho-alpha-D-ribose 1-diphosphate => L-glutamate + Diphosphate + 5-Phospho-beta-D-ribosylamine  (cytoplasm)
   Genes: ERR1204046.contigs.RAST.CDS.2745 or ERR1204046.contigs.RAST.CDS.159
   Rhea 14908; KEGG R01072; MetaNetX MNXR100287

6. phosphoribosylglycinamide synthetase (PRAGS), EC 6.3.4.13
   ATP + Glycine + 5-Phospho-beta-D-ribosylamine => ADP + N1-(5-Phospho-D-ribosyl)glycinamide + H+ + phosphate  (cytoplasm)
   Genes: ERR1204046.contigs.RAST.CDS.1449
   MetaNetX MNXR69784

7. phosphoribosylglycinamide formyltransferase, irreversible (GARFTi), EC 2.1.2.2
   10-Formyltetrahydrofolate + N1-(5-Phospho-D-ribosyl)glycinamide => N2-Formyl-N1-(5-phospho-D-ribosyl)glycinamide + H+ + 5,6,7,8-Tetrahydrofolate  (cytoplasm)
   Genes: ERR1204046.contigs.RAST.CDS.1448
   MetaNetX MNXR2551

8. Phosphoribosylformylglycinamidine Synthase (PRFGS), EC 6.3.5.3
   ATP + N2-Formyl-N1-(5-phospho-D-ribosyl)glycinamide + L-glutamine + H2O => ADP + 2-(Formamido)-N1-(5-phospho-D-ribosyl)acetamidine + L-glutamate + H+ + phosphate  (cytoplasm)
   Genes: ERR1204046.contigs.RAST.CDS.1124 and unknown gene and ERR1204046.contigs.RAST.CDS.1124
   MetaNetX MNXR103165

9. phosphoribosylaminoimidazole synthase (PRAIS), EC 6.3.3.1
   ATP + 2-(Formamido)-N1-(5-phospho-D-ribosyl)acetamidine => ADP + 5-amino-1-(5-phospho-D-ribosyl)imidazole + 2 H+ + phosphate  (cytoplasm)
   Genes: ERR1204046.contigs.RAST.CDS.1447
   MetaNetX MNXR103157

10. Phosphoribosylaminoimidazole carboxylase (AIRC4), EC 4.1.1.21
   5-amino-1-(5-phospho-D-ribosyl)imidazole + ATP + Bicarbonate => 5-amino-1-(5-phospho-D-ribosyl)imidazole-4-carboxylate + ADP + H+ + phosphate  (cytoplasm)
   Genes: unknown gene and ERR1204046.contigs.RAST.CDS.1446
   MetaNetX MNXR79878

11. phosphoribosylaminoimidazolesuccinocarboxamide synthase (PRASCSi), EC 6.3.2.6
   5-amino-1-(5-phospho-D-ribosyl)imidazole-4-carboxylate + L-aspartate + ATP => (S)-2-[5-Amino-1-(5-phospho-D-ribosyl)imidazole-4-carboxamido]succinate + ADP + H+ + phosphate  (cytoplasm)
   Genes: ERR1204046.contigs.RAST.CDS.341
   MetaNetX MNXR103158